Selenocysteinyl-tRNA(Sec) biosynthesis in Neotabrizicola shimadae

Class: Aminoacyl-tRNA biosynthesis. Proteins placed by automatic annotation (unreviewed entries).

Sub-pathway: L-seryl-tRNA(Sec) from L-serine and tRNA(Sec)
Step 1 of 1: serine--tRNA ligase (EC 6.1.1.11). Genes: serS (JO391_05200, A0A8G0ZXR3)
  tRNA(Sec) + L-serine + ATP = L-seryl-tRNA(Sec) + AMP + diphosphate + H(+) [RHEA:42580]
  tRNA(Ser) + L-serine + ATP = L-seryl-tRNA(Ser) + AMP + diphosphate + H(+) [RHEA:12292]
